Heme O biosynthesis in Chroococcidiopsis thermalis PCC 7203

Class: Porphyrin-containing compound metabolism. Proteins placed by automatic annotation (unreviewed entries).

Sub-pathway: heme O from protoheme
Step 1 of 1: heme o synthase (EC 2.5.1.141). Genes: ctaB (Chro_4047, K9U4V2)
  heme b + (2E,6E)-farnesyl diphosphate + H2O = Fe(II)-heme o + diphosphate [RHEA:28070]
